Pyruvate fermentation to lactate in Promineifilum breve (SeqCode)

Class: Fermentation. Proteins placed by automatic annotation (unreviewed entries).

Sub-pathway: (S)-lactate from pyruvate
Step 1 of 1: L-lactate dehydrogenase (EC 1.1.1.27). Genes: ldh (CFX0092_A0490, A0A160SY60)
  (S)-lactate + NAD(+) = pyruvate + NADH + H(+) [RHEA:23444]
